Regulon: Traes_7DS_FE8BC1125 targets (part 6 of 8)
Species: Triticum aestivum
Database: PlantRegMap

Genes with the motif in their promoter, continued:
Traes_4DL_FE2566C8B, Traes_4DL_FEF226C62, Traes_4DL_FF5792B98, Traes_4DL_FFDC612D7, Traes_4DS_03983ABEE, Traes_4DS_041CECF9D, Traes_4DS_0521C8ABF, Traes_4DS_058D6EF22, Traes_4DS_05CF930D1, Traes_4DS_0741313D4, Traes_4DS_07F394006, Traes_4DS_0AC2D2E76, Traes_4DS_0DBAA55AF, Traes_4DS_0EAC519C1, Traes_4DS_12904203A, Traes_4DS_1360C9100, Traes_4DS_151FB4C44, Traes_4DS_16A2E14E7, Traes_4DS_19FA8C087, Traes_4DS_1B81C4B96, Traes_4DS_1F89C1BCA, Traes_4DS_20639B2D8, Traes_4DS_2092D79E9, Traes_4DS_2153A01FF, Traes_4DS_2153F5325,
Traes_4DS_24BB9E06A, Traes_4DS_251335DBE, Traes_4DS_256AB6665, Traes_4DS_26600563E, Traes_4DS_272A831EF, Traes_4DS_28BFE50C5, Traes_4DS_2A5B4C4C4, Traes_4DS_2B5A9846B, Traes_4DS_2FF3D9312, Traes_4DS_317846363, Traes_4DS_33949F884, Traes_4DS_339CBEA25, Traes_4DS_347772019, Traes_4DS_34FA2B947, Traes_4DS_350E04A75, Traes_4DS_35269C392, Traes_4DS_35423C70B, Traes_4DS_395D59B13, Traes_4DS_39F851D36, Traes_4DS_3A6A1733C, Traes_4DS_3A79DB5D1, Traes_4DS_3E4748773, Traes_4DS_429FC4B42, Traes_4DS_429FC4B421, Traes_4DS_43D9860BB,
Traes_4DS_44330DC2B, Traes_4DS_4500DBC7C, Traes_4DS_45749D7DD, Traes_4DS_477608CF9, Traes_4DS_48742B11D, Traes_4DS_49F441BFF, Traes_4DS_4CF7C00FE, Traes_4DS_543B91C1A, Traes_4DS_54CE7EA5E, Traes_4DS_56AEC2780, Traes_4DS_57F2E371B, Traes_4DS_5A9528945, Traes_4DS_5AA74BA06, Traes_4DS_5AAF38D73, Traes_4DS_5B51DE424, Traes_4DS_5D1703973, Traes_4DS_5DF048775, Traes_4DS_5E7318465, Traes_4DS_5ED986632, Traes_4DS_5FB17F566, Traes_4DS_60601A9C4, Traes_4DS_6209B0B03, Traes_4DS_62AC02738, Traes_4DS_62F0B8C32, Traes_4DS_66942ADD7,
Traes_4DS_676CACEAC, Traes_4DS_68E31FCA6, Traes_4DS_69B276FD2, Traes_4DS_6AB5F1216, Traes_4DS_6C4F73D6F, Traes_4DS_7030F64EA, Traes_4DS_7175DCB1E, Traes_4DS_72ABC3EE5, Traes_4DS_72FD89941, Traes_4DS_76511CA0F, Traes_4DS_77170C64A, Traes_4DS_79B0C4F64, Traes_4DS_7A016C2E4, Traes_4DS_7A20FF42F, Traes_4DS_7A5D17C55, Traes_4DS_7A5D17C551, Traes_4DS_7A91CDB3F, Traes_4DS_7CF47C860, Traes_4DS_7DF55BA13, Traes_4DS_7F3D9E4D9, Traes_4DS_808AD9543, Traes_4DS_8102D96DE, Traes_4DS_8102D96DE1, Traes_4DS_8208D038E, Traes_4DS_8290A2CC9,
Traes_4DS_82B9B88A9, Traes_4DS_8309A80BE, Traes_4DS_849C911C9, Traes_4DS_897D0A9DB, Traes_4DS_8B2168C85, Traes_4DS_8C9BC2BFA, Traes_4DS_8CDF24CEF, Traes_4DS_90B64301A, Traes_4DS_926486EE0, Traes_4DS_926F38C95, Traes_4DS_92795CFC91, Traes_4DS_93484E0D0, Traes_4DS_95156451B, Traes_4DS_97AC77E13, Traes_4DS_9C01B536B, Traes_4DS_9DA500BBC, Traes_4DS_9EE5E52A0, Traes_4DS_9F0BEB849, Traes_4DS_A0680809B, Traes_4DS_A091B052F, Traes_4DS_A22E1D4E5, Traes_4DS_A6EB74E35, Traes_4DS_A7188EE64, Traes_4DS_A903AA984, Traes_4DS_A92601DB4,
Traes_4DS_A9673BDFC, Traes_4DS_A980F512E, Traes_4DS_AA5BE33EC, Traes_4DS_AB2BEFAB3, Traes_4DS_AB3BBF540, Traes_4DS_ABA832849, Traes_4DS_AD3240413, Traes_4DS_AF2E3D847, Traes_4DS_AF4723B66, Traes_4DS_B5880E76A, Traes_4DS_B58ADAD15, Traes_4DS_B6D778B5C, Traes_4DS_B8602CA5C, Traes_4DS_BB4FCE298, Traes_4DS_BEC810C3D, Traes_4DS_BF39ED107, Traes_4DS_C160FD734, Traes_4DS_C1958A109, Traes_4DS_C1AA363F7, Traes_4DS_C46F11B44, Traes_4DS_CB84FE42B, Traes_4DS_CC80A989B, Traes_4DS_CE6D217A1, Traes_4DS_CF33AFFF6, Traes_4DS_CFAB051C4,
Traes_4DS_CFC487CE5, Traes_4DS_D1563B44E, Traes_4DS_D2860A215, Traes_4DS_D39C3F0D2, Traes_4DS_D5B5996CF, Traes_4DS_DCB44D21B, Traes_4DS_DDB81A1EF, Traes_4DS_DF3D82D2B1, Traes_4DS_E014D9A9F, Traes_4DS_E118A77DD, Traes_4DS_E1AE92EE2, Traes_4DS_E6CC2F742, Traes_4DS_E92A563FD, Traes_4DS_EB3F07DB7, Traes_4DS_ED523F482, Traes_4DS_EFE29ADBA, Traes_4DS_F05A05733, Traes_4DS_F2B0880C2, Traes_4DS_F3750ABFD, Traes_4DS_F5534777D, Traes_4DS_F5C4EA98C, Traes_4DS_F6E1A4F88, Traes_4DS_F74D72DF1, Traes_4DS_FBE061CDD, Traes_4DS_FD852DACD,
Traes_4DS_FF41BD3B9, Traes_5AL_003B35533, Traes_5AL_03EDCE239, Traes_5AL_047289738, Traes_5AL_05606ADF7, Traes_5AL_0870D5479, Traes_5AL_0A8BFEEB3, Traes_5AL_0A9E2184F, Traes_5AL_0AE50C9C0, Traes_5AL_0C11447DF, Traes_5AL_0E77E9A91, Traes_5AL_0F68254CB, Traes_5AL_10F6D3D4C, Traes_5AL_12FDD7791, Traes_5AL_13F2BD5AF, Traes_5AL_140D4BD4A, Traes_5AL_145D5296D, Traes_5AL_172C1ADFA, Traes_5AL_180BD7F29, Traes_5AL_19F0D7F2A, Traes_5AL_1A1525551, Traes_5AL_1AF8FD33F, Traes_5AL_1EA22121D, Traes_5AL_1F4EF559C, Traes_5AL_206C0CE33,
Traes_5AL_20913135C, Traes_5AL_21B15DC54, Traes_5AL_232414653, Traes_5AL_2502ED952, Traes_5AL_263A7209C, Traes_5AL_26DF5A2AA, Traes_5AL_2801ED4FE, Traes_5AL_2A90A4D77, Traes_5AL_2C7CD0CA2, Traes_5AL_2F73526A2, Traes_5AL_315285EFC, Traes_5AL_315285EFC1, Traes_5AL_331CE753D, Traes_5AL_3777CEE34, Traes_5AL_3AEEB31C8, Traes_5AL_3EA8F4363, Traes_5AL_3F575A9C1, Traes_5AL_3FE725FD4, Traes_5AL_4194F0B4F, Traes_5AL_42B7B5512, Traes_5AL_42D382466, Traes_5AL_44362F3EE, Traes_5AL_47E6A14C9, Traes_5AL_481F73E59, Traes_5AL_4BF22D465,
Traes_5AL_4D6CEE175, Traes_5AL_4D796B58D, Traes_5AL_4E3C6448A, Traes_5AL_51BC20B3D, Traes_5AL_521868848, Traes_5AL_53530EC32, Traes_5AL_5447B8965, Traes_5AL_56095D699, Traes_5AL_59A8F0CBD, Traes_5AL_5BC4448F5, Traes_5AL_5CC3E90EE, Traes_5AL_5E470D73E, Traes_5AL_614BB133E, Traes_5AL_65FC8CBE2, Traes_5AL_6AA772AFA, Traes_5AL_6B7870C0D, Traes_5AL_6B7870C0D1, Traes_5AL_6D7294C03, Traes_5AL_6DC9D5334, Traes_5AL_6F771C72A, Traes_5AL_6FF34F1C3, Traes_5AL_71D87E581, Traes_5AL_72929F651, Traes_5AL_7385AA689, Traes_5AL_746CD0054,
Traes_5AL_768B682F7, Traes_5AL_7B1C0342F, Traes_5AL_7B7ED105F, Traes_5AL_7CA51731A, Traes_5AL_82018CFA5, Traes_5AL_8341E2EA8, Traes_5AL_85C8D32D0, Traes_5AL_8682BB101, Traes_5AL_8897C02C7, Traes_5AL_8A84844D9, Traes_5AL_8D404614F, Traes_5AL_94721C591, Traes_5AL_95BCDFC0F, Traes_5AL_9733BF17E, Traes_5AL_974723837, Traes_5AL_97F9273FA, Traes_5AL_98521B264, Traes_5AL_987124018, Traes_5AL_9AA8A9036, Traes_5AL_9BFABBA6B, Traes_5AL_9E5D9BDBC, Traes_5AL_A310D5FA2, Traes_5AL_A6935E892, Traes_5AL_A714BA22E, Traes_5AL_A76B5FDE6,
Traes_5AL_ADBCA73F2, Traes_5AL_AE2664452, Traes_5AL_B1B15BF54, Traes_5AL_B41260B46, Traes_5AL_B74B6D583, Traes_5AL_B772D42F0, Traes_5AL_BA3074F36, Traes_5AL_BAEFEBC90, Traes_5AL_BDC9E2142, Traes_5AL_BDEA2B784, Traes_5AL_BE29762BC, Traes_5AL_BE831EEC2, Traes_5AL_C0A407A93, Traes_5AL_C4190AE14, Traes_5AL_C74A6A26D, Traes_5AL_C9159E011, Traes_5AL_CC84CBCD1, Traes_5AL_CD19FF15F, Traes_5AL_D0075B3DA, Traes_5AL_D3D01F561, Traes_5AL_D57338BB0, Traes_5AL_D5799A17A, Traes_5AL_D8B6614F3, Traes_5AL_D952C1C89, Traes_5AL_DC104F3FE,
Traes_5AL_DC634F0A5, Traes_5AL_DD7629EC7, Traes_5AL_DE0132804, Traes_5AL_DF4C76175, Traes_5AL_E28703AB01, Traes_5AL_E4EFEF2BD, Traes_5AL_EB92F5358, Traes_5AL_EB97D69D7, Traes_5AL_EC6166E4C, Traes_5AL_ED21C722B, Traes_5AL_EDF2DD187, Traes_5AL_EEB8BBB6B, Traes_5AL_F1522B81F, Traes_5AL_F5534777D, Traes_5AL_F72B730FE, Traes_5AL_F81165918, Traes_5AL_FA116AEB2, Traes_5AL_FA49546FD, Traes_5AL_FAD136BAD, Traes_5AL_FB8A3A1BB, Traes_5AL_FE34AC127, Traes_5AS_03DDF6AEE, Traes_5AS_03F28884A, Traes_5AS_070E2DEF1, Traes_5AS_175597832,
Traes_5AS_178725FAF, Traes_5AS_189E3BC0F, Traes_5AS_1BEA1A057, Traes_5AS_1E23B26BC, Traes_5AS_26D22FF1B, Traes_5AS_271BC252B, Traes_5AS_2BDDAC590, Traes_5AS_31C2540C0, Traes_5AS_3858BC13A, Traes_5AS_3C25DD36E, Traes_5AS_3F5DE64F8, Traes_5AS_4BCA19EEB, Traes_5AS_4DE17B7791, Traes_5AS_509D1D882, Traes_5AS_533D0D0E1, Traes_5AS_594BD05CA, Traes_5AS_62CC650D3, Traes_5AS_73444E195, Traes_5AS_7388C63CB, Traes_5AS_780CFEDC8, Traes_5AS_78CA97493, Traes_5AS_7BFB385EF, Traes_5AS_7E93CEA52, Traes_5AS_8185CCEB9, Traes_5AS_89F6247E7,
Traes_5AS_8C9EDDA99, Traes_5AS_9026A429E, Traes_5AS_9362806F6, Traes_5AS_9937DABBA, Traes_5AS_A29B02B1F, Traes_5AS_A6FEB7DA3, Traes_5AS_AC1875866, Traes_5AS_AE8FDAFF6, Traes_5AS_AF0876292, Traes_5AS_B12070CBD, Traes_5AS_B2606FAD3, Traes_5AS_B65F7582A, Traes_5AS_B91777FA1, Traes_5AS_BAAE16161, Traes_5AS_BD073D445, Traes_5AS_C7C69D278, Traes_5AS_C8F2EDFF5, Traes_5AS_D0075B3DA, Traes_5AS_D97203BFC, Traes_5AS_E255F9ED3, Traes_5AS_E5EF8BB57, Traes_5AS_E5FD82E36, Traes_5AS_EEB8BBB6B, Traes_5AS_F0A90707C, Traes_5AS_F2C68C781,
Traes_5AS_F5534777D, Traes_5AS_F5534777D1, Traes_5AS_FA425CC52, Traes_5AS_FCC095FF1, Traes_5AS_FD395B3CD, Traes_5BL_010EF5CB7, Traes_5BL_014EC616D, Traes_5BL_031716E54, Traes_5BL_03A893CBD, Traes_5BL_03FFF4328, Traes_5BL_0473A3866, Traes_5BL_04D10C4E7, Traes_5BL_06774BCC2, Traes_5BL_06912B45B, Traes_5BL_090A62310, Traes_5BL_0973866A9, Traes_5BL_09B872003, Traes_5BL_09F92E35C, Traes_5BL_0ADC2F884, Traes_5BL_0C6735099, Traes_5BL_0CF5FF44D, Traes_5BL_0D6ABC328, Traes_5BL_0F103F0B5, Traes_5BL_0FC14FBC5, Traes_5BL_0FF27859F,
Traes_5BL_10122018D, Traes_5BL_1052591DC, Traes_5BL_127F05F26, Traes_5BL_13B5BB344, Traes_5BL_13BD6BF11, Traes_5BL_140061C7D, Traes_5BL_14171D17D, Traes_5BL_16DA2DF8A, Traes_5BL_16F62091B, Traes_5BL_1875109BD, Traes_5BL_19079A316, Traes_5BL_1992B070F, Traes_5BL_19F72427D, Traes_5BL_1AE458202, Traes_5BL_1BB96F22D, Traes_5BL_1BC25D0F3, Traes_5BL_1C01C0970, Traes_5BL_1C2BC60AB, Traes_5BL_1CD5A025E, Traes_5BL_1D18FA5A0, Traes_5BL_1D3F1BCC2, Traes_5BL_1D785AE21, Traes_5BL_1E751EF1F, Traes_5BL_1FA8B5075, Traes_5BL_1FC1BC551,
Traes_5BL_1FF2CCDFB, Traes_5BL_206958BA81, Traes_5BL_20D205FF3, Traes_5BL_21270EDFB, Traes_5BL_219119897, Traes_5BL_23101F4FA, Traes_5BL_237791D26, Traes_5BL_250964A9C, Traes_5BL_25A214479, Traes_5BL_2748468D7, Traes_5BL_289FBD7DE, Traes_5BL_28A843E27, Traes_5BL_28C2A20D8, Traes_5BL_28C2A20D81, Traes_5BL_294A23904, Traes_5BL_29847C42C, Traes_5BL_29E67A946, Traes_5BL_2A38F1702, Traes_5BL_2A5FEB59F1, Traes_5BL_2A85E0C6C, Traes_5BL_2AB4CA5B6, Traes_5BL_2B2033BE0, Traes_5BL_2C05FF6B8, Traes_5BL_2C3037F54, Traes_5BL_2C5D43B13,
Traes_5BL_2DE304B58, Traes_5BL_309D89ED61, Traes_5BL_30A121242, Traes_5BL_32D9AEFB4, Traes_5BL_32FA43577, Traes_5BL_33C4FE16E, Traes_5BL_365C2F0B8, Traes_5BL_36B495DAF, Traes_5BL_38120E34D, Traes_5BL_38366E8F3, Traes_5BL_384307F0A, Traes_5BL_38E2D5024, Traes_5BL_39E24046D, Traes_5BL_3A928BA70, Traes_5BL_3AE0C5311, Traes_5BL_3AEFB28A5, Traes_5BL_3B013886D, Traes_5BL_3B0728D93, Traes_5BL_3C394AF92, Traes_5BL_3C44B610B, Traes_5BL_3C4ECAB6D, Traes_5BL_3C7834F93, Traes_5BL_3CA3948CC, Traes_5BL_3CD4DA481, Traes_5BL_3CEA3D2B4,
Traes_5BL_3D3992D1F, Traes_5BL_3D3FA43A7, Traes_5BL_3DB4E3A36, Traes_5BL_3DC05E326, Traes_5BL_3EBE036D8, Traes_5BL_3EF68006A, Traes_5BL_3EFCC6EB8, Traes_5BL_3FC9943D5, Traes_5BL_4002B5518, Traes_5BL_404F6E798, Traes_5BL_42238ABE0, Traes_5BL_42BEB52D1, Traes_5BL_44269969B, Traes_5BL_44518E3DE, Traes_5BL_447061E16, Traes_5BL_44A8BCF95, Traes_5BL_44BE86304, Traes_5BL_464C05131, Traes_5BL_46573BE8B, Traes_5BL_46DAD7F2E, Traes_5BL_4780FA980, Traes_5BL_47A1890B3, Traes_5BL_47EB5C6B2, Traes_5BL_4819963FB, Traes_5BL_481EF6F2A,
Traes_5BL_49A2F3A53, Traes_5BL_49C4662DF, Traes_5BL_4AD227889, Traes_5BL_4B2CD12B91, Traes_5BL_4C91C9D79, Traes_5BL_4CA71C036, Traes_5BL_4CAAE7049, Traes_5BL_4CC2E13B9, Traes_5BL_4D1B3BAE9, Traes_5BL_4DEC298F9, Traes_5BL_4DF9257BE, Traes_5BL_4E044468C, Traes_5BL_4E18D2CA5, Traes_5BL_4F3C71410, Traes_5BL_4F470A05D, Traes_5BL_4FE0CC652, Traes_5BL_4FE938B74, Traes_5BL_4FED4BFA9, Traes_5BL_5041B968E, Traes_5BL_50907866A, Traes_5BL_5117B3E2A, Traes_5BL_521F5B526, Traes_5BL_52659996D, Traes_5BL_5309F1C77, Traes_5BL_533F95556,
Traes_5BL_53D9B9762, Traes_5BL_54287EF3D, Traes_5BL_54287EF3D1, Traes_5BL_557E7700B, Traes_5BL_5585703C1, Traes_5BL_56952D562, Traes_5BL_56C366434, Traes_5BL_56C52F2D9, Traes_5BL_57554704B, Traes_5BL_579A6892D, Traes_5BL_57ABE6426, Traes_5BL_57C4F661E, Traes_5BL_57FD3AD51, Traes_5BL_581C3F5DA, Traes_5BL_5848DBE8A, Traes_5BL_58B7799DF, Traes_5BL_595463605, Traes_5BL_5954636051, Traes_5BL_59E732F7F, Traes_5BL_5A2634836, Traes_5BL_5AED7F9CC, Traes_5BL_5B1D93E6D, Traes_5BL_5C2AF3445, Traes_5BL_5CF390AA8, Traes_5BL_5D4B8010C,
Traes_5BL_5D8E3A685, Traes_5BL_5DA361176, Traes_5BL_5DA3611761, Traes_5BL_5DE02D63E, Traes_5BL_5F432CEF9, Traes_5BL_5F49A0637, Traes_5BL_619A5623A, Traes_5BL_6208D61AA, Traes_5BL_62C79EBEC, Traes_5BL_634143750, Traes_5BL_6343B4415, Traes_5BL_642EB7042, Traes_5BL_64F5B8F91, Traes_5BL_6565F0764, Traes_5BL_65826E1A1, Traes_5BL_65AD61EB7, Traes_5BL_66FC7FAF1, Traes_5BL_683438ECC, Traes_5BL_68452F90E, Traes_5BL_6864EDA59, Traes_5BL_68BDA8BC7, Traes_5BL_68E4E88D4, Traes_5BL_696231E79, Traes_5BL_697F454B5, Traes_5BL_6BAA75397,
Traes_5BL_6C491BB80, Traes_5BL_6CA886867, Traes_5BL_6CEDB18D3, Traes_5BL_6D79EDFAA, Traes_5BL_6E13A3C8C, Traes_5BL_6E77F2A0D, Traes_5BL_6EA266CF7, Traes_5BL_70BAAC7DE, Traes_5BL_7142C0FF7, Traes_5BL_71717F042, Traes_5BL_72579DBC0, Traes_5BL_73EF0E0C6, Traes_5BL_75DD32BF7, Traes_5BL_76435E271, Traes_5BL_7652B6AF8, Traes_5BL_7657F73D5, Traes_5BL_766642772, Traes_5BL_770B4351C, Traes_5BL_789D7CA6E, Traes_5BL_78F1AF153, Traes_5BL_79AA7C165, Traes_5BL_7A80FE487, Traes_5BL_7AA2C52BB, Traes_5BL_7AE04C6B2, Traes_5BL_7C8F65A5E,
Traes_5BL_7CC1CFAC3, Traes_5BL_7D8CED1FF, Traes_5BL_7F024627B, Traes_5BL_7F0D3CF82, Traes_5BL_7FA000BE2, Traes_5BL_7FB30012A, Traes_5BL_802DCCCC5, Traes_5BL_804A76F11, Traes_5BL_80841D5CB, Traes_5BL_808F1FE11, Traes_5BL_808FF9377, Traes_5BL_81EDE2391, Traes_5BL_81F00581B, Traes_5BL_82D6E2064, Traes_5BL_831073124, Traes_5BL_839A94309, Traes_5BL_85CC880D8, Traes_5BL_86F2EC1B0, Traes_5BL_877AD3678, Traes_5BL_87924B626, Traes_5BL_88236D093, Traes_5BL_88C427BC4, Traes_5BL_89A26F459, Traes_5BL_8B491EFF2, Traes_5BL_8B7A2A3FE,
Traes_5BL_8BE382FE3, Traes_5BL_8CA38DD44, Traes_5BL_8CD7B8172, Traes_5BL_8E1A52A4F, Traes_5BL_8F64A6415, Traes_5BL_8FD3E826D, Traes_5BL_9010C082A, Traes_5BL_9026A429E, Traes_5BL_9054A875E, Traes_5BL_908EC75D7, Traes_5BL_90FA336C8, Traes_5BL_928131264, Traes_5BL_94F8310B1, Traes_5BL_95741B6E9, Traes_5BL_9610E4F60, Traes_5BL_9663AB85C, Traes_5BL_96C8152B0, Traes_5BL_97DA1489C, Traes_5BL_97DA1489C1, Traes_5BL_99126318A, Traes_5BL_99FEB50F9, Traes_5BL_9A27C4A75, Traes_5BL_9A625CB54, Traes_5BL_9BFCEB460, Traes_5BL_9C1318B2F,
Traes_5BL_9C1504362, Traes_5BL_9C24BFD66, Traes_5BL_9ED2543BE, Traes_5BL_9ED6F7F95, Traes_5BL_9FB18B8F8, Traes_5BL_9FDF53F78, Traes_5BL_A0E614B00, Traes_5BL_A1836F2D7, Traes_5BL_A1D3A3447, Traes_5BL_A1E6FC74F, Traes_5BL_A2207D6D4, Traes_5BL_A2F8DBD92, Traes_5BL_A3467C588, Traes_5BL_A37E30ED0, Traes_5BL_A3C5D7C90, Traes_5BL_A41EEE3AD, Traes_5BL_A4A9EDA2E, Traes_5BL_A4B8421A7, Traes_5BL_A64EEA2EE, Traes_5BL_A6B94E89A, Traes_5BL_A6B94E89A1, Traes_5BL_A7F7FB32A, Traes_5BL_A82FE5ABC, Traes_5BL_A841A18B6, Traes_5BL_A8CB3ACF6,
Traes_5BL_A8D70AA38, Traes_5BL_A901B4A87, Traes_5BL_A947E78F3, Traes_5BL_A9BFB8F58, Traes_5BL_AA72FE5C0, Traes_5BL_AAC9C7238, Traes_5BL_AB5F84D62, Traes_5BL_ACA4BA13C, Traes_5BL_ACB987E23, Traes_5BL_ACCC73C8B, Traes_5BL_AD9E49059, Traes_5BL_AE0BB371A, Traes_5BL_AE6CB72A8, Traes_5BL_AE8250D12, Traes_5BL_AEAB6BDAB, Traes_5BL_AEFD946B2, Traes_5BL_AF67BF4C6, Traes_5BL_B098BF807, Traes_5BL_B0B6E39DC, Traes_5BL_B0CB4CEA3, Traes_5BL_B0E6CD075, Traes_5BL_B14A99682, Traes_5BL_B18888794, Traes_5BL_B1F704307, Traes_5BL_B2EFA5F4A,
Traes_5BL_B37F69F82, Traes_5BL_B3B7CCF0D, Traes_5BL_B3B9DFFD0, Traes_5BL_B3E5A2386, Traes_5BL_B3E9CF9DC, Traes_5BL_B3F9DCDBE, Traes_5BL_B53DA57D4, Traes_5BL_B587530F4, Traes_5BL_B602E1225, Traes_5BL_B6A784025, Traes_5BL_B89047CEB, Traes_5BL_B8DA1E400, Traes_5BL_B941CAFAE, Traes_5BL_B94B6FD53, Traes_5BL_B9DD3E76F, Traes_5BL_BA3BEBC80, Traes_5BL_BAEA21F06, Traes_5BL_BB817148A, Traes_5BL_BBF7FDD73, Traes_5BL_BC2B1AC1E, Traes_5BL_BCA9D4B2F, Traes_5BL_BCEB326F1, Traes_5BL_BD3EBE983, Traes_5BL_BF03AAD72, Traes_5BL_BF6BA47D7,
Traes_5BL_C08428870, Traes_5BL_C0DB1B524, Traes_5BL_C1D6B6B74, Traes_5BL_C2576EA84, Traes_5BL_C2F35ACFA, Traes_5BL_C452655D8, Traes_5BL_C503B8BA9, Traes_5BL_C62B7D306, Traes_5BL_C70BAEA02, Traes_5BL_C7D75157B, Traes_5BL_C852E5035, Traes_5BL_C863F7FA0, Traes_5BL_C9CA8633D, Traes_5BL_CA478811A, Traes_5BL_CA57AEED6, Traes_5BL_CAB126794, Traes_5BL_CB26F3E25, Traes_5BL_CBFAD4B59, Traes_5BL_CC0599BAF, Traes_5BL_CCCA77D6F, Traes_5BL_CD0E7726C, Traes_5BL_CD93C29F2, Traes_5BL_CEEBE656D, Traes_5BL_CF41A0816, Traes_5BL_CF6B4C6F9,
Traes_5BL_D02D9F87D, Traes_5BL_D0D2C74E9, Traes_5BL_D1386D620, Traes_5BL_D190954CB, Traes_5BL_D2E15A722, Traes_5BL_D31CDEC04, Traes_5BL_D412D28CC, Traes_5BL_D42BB7A0C, Traes_5BL_D45CBC224, Traes_5BL_D4625FF94, Traes_5BL_D4B7D4399, Traes_5BL_D4E7387C9, Traes_5BL_D4FC7A600, Traes_5BL_D509A06B4, Traes_5BL_D5F4C9608, Traes_5BL_D5FFA0E4D, Traes_5BL_D61056EE4, Traes_5BL_D656F236F, Traes_5BL_D6D4CB377, Traes_5BL_D7139B3B1, Traes_5BL_D73B30487, Traes_5BL_D752395BC, Traes_5BL_D82BC523A, Traes_5BL_D84DCBB4A, Traes_5BL_D8830A0DF,
Traes_5BL_D928C0D33, Traes_5BL_D9C61AD7F, Traes_5BL_DA36E44C4, Traes_5BL_DA36E44C41, Traes_5BL_DAF733D4D, Traes_5BL_DB4FAD693, Traes_5BL_DB6E9FDB9, Traes_5BL_DB7BFC529, Traes_5BL_DBE7485B1, Traes_5BL_DD0352E4C, Traes_5BL_DE1F15859, Traes_5BL_DE7A0672E, Traes_5BL_DF4C76175, Traes_5BL_DF8C0753E, Traes_5BL_E0E3EC75D, Traes_5BL_E0E94A9A9, Traes_5BL_E1212466B, Traes_5BL_E15A61946, Traes_5BL_E17ABC728, Traes_5BL_E2A5162A3, Traes_5BL_E2E0C1A3F, Traes_5BL_E5D83D6BB, Traes_5BL_E63627BC8, Traes_5BL_E654B7341, Traes_5BL_E6B333A2F,
Traes_5BL_E71D06865, Traes_5BL_E80A6CA25, Traes_5BL_EB3A45005, Traes_5BL_EC8906F89, Traes_5BL_ED521656E1, Traes_5BL_EDB0BE7A5, Traes_5BL_EDDACCF24, Traes_5BL_EE791D419, Traes_5BL_EEB8BBB6B, Traes_5BL_EF07069FC, Traes_5BL_EF16AA40B, Traes_5BL_EF4C578F2, Traes_5BL_EF8F0080B, Traes_5BL_F0C37D1AE1, Traes_5BL_F17BA2960, Traes_5BL_F24FCFA121, Traes_5BL_F258582BB, Traes_5BL_F2A262B09, Traes_5BL_F2B2F6E78, Traes_5BL_F36388166, Traes_5BL_F42E0D205, Traes_5BL_F5A06AA29, Traes_5BL_F6D608CFA, Traes_5BL_F6F70B864, Traes_5BL_F770B58BC,
Traes_5BL_F80E01D65, Traes_5BL_F8A34CF5A, Traes_5BL_F8E8723B6, Traes_5BL_F977DE803, Traes_5BL_FB4EDEA83, Traes_5BL_FB6FB75D9, Traes_5BL_FBF2FF054, Traes_5BL_FBFF95A0F, Traes_5BL_FC17DA5AF, Traes_5BL_FC28B66D8, Traes_5BL_FCA06CE1F, Traes_5BL_FCC51E166, Traes_5BL_FCE1B7E4C, Traes_5BL_FDBE12171, Traes_5BL_FDCF42CEF, Traes_5BL_FE2CADC31, Traes_5BL_FFF5B18E1, Traes_5BS_017F8702A, Traes_5BS_051E309BD, Traes_5BS_060785740, Traes_5BS_06DE9AA07, Traes_5BS_0740DBBB0, Traes_5BS_097876F2E, Traes_5BS_0DED3EDB6, Traes_5BS_0F6946109,
Traes_5BS_10E30C27E, Traes_5BS_188946AF2, Traes_5BS_1B7F34696, Traes_5BS_1BB5695D4, Traes_5BS_1EDD5C0CD, Traes_5BS_1FBCF7ECE, Traes_5BS_210B7C3A4, Traes_5BS_2318BDAA8, Traes_5BS_231F0D428, Traes_5BS_233091807, Traes_5BS_263D46511, Traes_5BS_2CB91C54A, Traes_5BS_321AF7B69, Traes_5BS_3434AA1E9, Traes_5BS_360DD5644, Traes_5BS_373D5A520, Traes_5BS_3770153FF, Traes_5BS_3908F9193, Traes_5BS_39B20151B, Traes_5BS_3A21FAA5D, Traes_5BS_409B24307, Traes_5BS_4179BB1C5, Traes_5BS_44E811FEB, Traes_5BS_4611BFC4E, Traes_5BS_473644413,
Traes_5BS_497F3CA80, Traes_5BS_49C7C1976, Traes_5BS_4A46C4091, Traes_5BS_4A46C40911, Traes_5BS_4B7CBAE3F, Traes_5BS_4D9778250, Traes_5BS_4D9BE1834, Traes_5BS_50254EC7B, Traes_5BS_56B31CFEE, Traes_5BS_585ED2003, Traes_5BS_587DA8974, Traes_5BS_588EC0AC7, Traes_5BS_5B25D0BEB, Traes_5BS_5CD197669, Traes_5BS_5E2C47A23, Traes_5BS_5F0F22D1F, Traes_5BS_5F0F22D1F1, Traes_5BS_60ECA0F23, Traes_5BS_60FAB49FB, Traes_5BS_61523D75B, Traes_5BS_642EB7042, Traes_5BS_65075BADD, Traes_5BS_69D0FF34C, Traes_5BS_6B30844DF, Traes_5BS_70B995D32,
Traes_5BS_7147F1AEC, Traes_5BS_718A5CC39, Traes_5BS_735791EC5, Traes_5BS_7652B6AF8, Traes_5BS_7BDE28375, Traes_5BS_7DDBE5B89, Traes_5BS_7FC36D34B, Traes_5BS_80242E7D6, Traes_5BS_81D0B22AE, Traes_5BS_82133897D, Traes_5BS_8351EFCCA, Traes_5BS_88AF62B60, Traes_5BS_8BB7F57ED, Traes_5BS_8D619EADB, Traes_5BS_8ECE54AC4, Traes_5BS_904E61885, Traes_5BS_906B4AA3A, Traes_5BS_93D7FCCD8, Traes_5BS_940DB64ED, Traes_5BS_9567922F7, Traes_5BS_9584239E51, Traes_5BS_95A52A87F, Traes_5BS_963BC6D85, Traes_5BS_9D3C8F831, Traes_5BS_9DF49D4F4,
Traes_5BS_9EE7AC3B9, Traes_5BS_9F043AE17, Traes_5BS_9FE1E88B8, Traes_5BS_A2F164A64, Traes_5BS_A37589BD1, Traes_5BS_A8B36F5E6, Traes_5BS_A8BDFE2C7, Traes_5BS_A97F85B24, Traes_5BS_AAFEFA59A, Traes_5BS_ADA76CE6E, Traes_5BS_AE79E175F, Traes_5BS_AE808B2D5, Traes_5BS_AE9A54888, Traes_5BS_B39F28BEA, Traes_5BS_B41FDD6AA, Traes_5BS_B4E639702, Traes_5BS_B626C522B, Traes_5BS_B95A8ECC9, Traes_5BS_BA0EAE97A1, Traes_5BS_BA5675E0D, Traes_5BS_BF3C2FF6B, Traes_5BS_C088FFD8B, Traes_5BS_C2ECA1414, Traes_5BS_C38D45CA4, Traes_5BS_C643C10BA,
Traes_5BS_C78072A98, Traes_5BS_C8CC4CAE0, Traes_5BS_CA3861F72, Traes_5BS_CA6CC129E, Traes_5BS_CB4AE11A5, Traes_5BS_CC1432646, Traes_5BS_D8E13BD7B, Traes_5BS_DA5941467, Traes_5BS_DB59E1AE8, Traes_5BS_DCBFBFD16, Traes_5BS_DE1BCB33F, Traes_5BS_DF2486215, Traes_5BS_DF4C76175, Traes_5BS_E05E49806, Traes_5BS_E240EA583, Traes_5BS_E3551E5201, Traes_5BS_E37720036, Traes_5BS_E431D5D9D, Traes_5BS_E4B3B63B2, Traes_5BS_E635B0A281, Traes_5BS_E811B7862, Traes_5BS_ED54C58C5, Traes_5BS_EEE0BD0A3, Traes_5BS_F00ABC488, Traes_5BS_F08C1056A,
Traes_5BS_F36388166, Traes_5BS_F45F6DEC9, Traes_5BS_F51F454B1, Traes_5BS_F5534777D, Traes_5BS_F6294ED5B, Traes_5DL_00B7CEF69, Traes_5DL_026913547, Traes_5DL_029F13A75, Traes_5DL_02DC1BE45, Traes_5DL_03B12E6F4, Traes_5DL_045743720, Traes_5DL_045B970AE, Traes_5DL_04A93DD74, Traes_5DL_05C72D2BB, Traes_5DL_075EEE98A, Traes_5DL_076228B2B, Traes_5DL_0924913F8, Traes_5DL_0B101612E, Traes_5DL_0B2C5ADF6, Traes_5DL_0B781302F, Traes_5DL_0B9D9873C, Traes_5DL_0E369E1FC, Traes_5DL_0EE784DD9, Traes_5DL_0F6643552, Traes_5DL_10FA5B3DF,
Traes_5DL_1170F57B2, Traes_5DL_121731DD5, Traes_5DL_131CA40DA, Traes_5DL_13706ACAF, Traes_5DL_13DA2CD69, Traes_5DL_13FCF1AA0, Traes_5DL_14E64F263, Traes_5DL_1561C3F21, Traes_5DL_160DE1CF7, Traes_5DL_16676916E, Traes_5DL_17A1AF8CC, Traes_5DL_19F848FB2, Traes_5DL_1B98A68E5, Traes_5DL_1BD0985E6, Traes_5DL_1CFC72F63, Traes_5DL_2054A21EE, Traes_5DL_2196AFF0C, Traes_5DL_236BEFACA, Traes_5DL_23B64967F, Traes_5DL_242FBDF21, Traes_5DL_24C27A986, Traes_5DL_2548F67F5, Traes_5DL_267B28D66, Traes_5DL_268762B41, Traes_5DL_26A619230,
Traes_5DL_26C867084, Traes_5DL_26D7767C0, Traes_5DL_27372150C, Traes_5DL_2777A7F49, Traes_5DL_27DFF64C6, Traes_5DL_282EFEC16, Traes_5DL_2853356CE, Traes_5DL_2A286B481, Traes_5DL_2ADCB64B3, Traes_5DL_2B46BD9F9, Traes_5DL_2C8D8B8CF, Traes_5DL_2CF55DD05, Traes_5DL_2D156E093, Traes_5DL_2D8BC5B83, Traes_5DL_2F608D851, Traes_5DL_309BCE305, Traes_5DL_327C5EBE2, Traes_5DL_33BEF3CA3, Traes_5DL_341019561, Traes_5DL_343B8A525, Traes_5DL_354B64946, Traes_5DL_36EB11D3D, Traes_5DL_398615728, Traes_5DL_39926945A, Traes_5DL_39AEA46BF,
Traes_5DL_3A1F8C38E, Traes_5DL_3A965D7A6, Traes_5DL_3B0E69498, Traes_5DL_3B115C540, Traes_5DL_3B71B1E8C, Traes_5DL_3E0A9EAF5, Traes_5DL_3E387C783, Traes_5DL_3E502A652, Traes_5DL_3E77D28A6, Traes_5DL_3E9D34976, Traes_5DL_416D7E460, Traes_5DL_41A8E159A, Traes_5DL_41AEE3AD2, Traes_5DL_4211ABEC3, Traes_5DL_431CCA490, Traes_5DL_432CC0CB0, Traes_5DL_436B67FED, Traes_5DL_44017C8CE, Traes_5DL_441DD388D, Traes_5DL_45488AE5E, Traes_5DL_459051A69, Traes_5DL_45969D3FD, Traes_5DL_45B56AC1F, Traes_5DL_46C45EC36, Traes_5DL_46C632C69,
Traes_5DL_46E3AC8D6, Traes_5DL_47101DD5D, Traes_5DL_487C54CF8, Traes_5DL_488FBAEEC, Traes_5DL_491E0EE41, Traes_5DL_4B07965B3, Traes_5DL_4D8D5ACA5, Traes_5DL_4D9BA79EF, Traes_5DL_4E8DD7C5F, Traes_5DL_50CF460AF, Traes_5DL_50E35B4F3, Traes_5DL_51681402F, Traes_5DL_51E9FC7F9, Traes_5DL_5252AF2E6, Traes_5DL_53D0B5EED, Traes_5DL_53DFA028D, Traes_5DL_53FB7968A, Traes_5DL_56CD9199A, Traes_5DL_5A84B5972, Traes_5DL_5AA03E65E, Traes_5DL_5B423AA28, Traes_5DL_5BC879EE3, Traes_5DL_5C618315E, Traes_5DL_5C93510D5, Traes_5DL_5D984B791,
Traes_5DL_5DA6E1A09, Traes_5DL_5DC0E1715, Traes_5DL_5E42F5410, Traes_5DL_5EF05FA72, Traes_5DL_5F223C713, Traes_5DL_5F535E9DC, Traes_5DL_5F5BE3185, Traes_5DL_5F97D4DAB, Traes_5DL_603FB8C76, Traes_5DL_60B06B928, Traes_5DL_60D878F95, Traes_5DL_62AE40EAD, Traes_5DL_663A3480D, Traes_5DL_689B9D4FA, Traes_5DL_689B9D4FA1, Traes_5DL_6B684FC0B, Traes_5DL_6BAD9DCE4, Traes_5DL_6CFCF395E, Traes_5DL_6E3E13570, Traes_5DL_6E6308953, Traes_5DL_6F35734C4, Traes_5DL_6FB7B7ECE, Traes_5DL_722FB1E5C1, Traes_5DL_7393C4E1E, Traes_5DL_73CE92096,
Traes_5DL_74A8F0652, Traes_5DL_7708E893A, Traes_5DL_7738A243C, Traes_5DL_788B106BB, Traes_5DL_78FF894AC, Traes_5DL_7902F751D, Traes_5DL_7907FFE85, Traes_5DL_795B40CD2, Traes_5DL_7A35CD284, Traes_5DL_7B261BB16, Traes_5DL_7BED2AD04, Traes_5DL_7CD048760, Traes_5DL_7D3A77359, Traes_5DL_7E2053226, Traes_5DL_7F3ABFDD6, Traes_5DL_7F5BD86C1, Traes_5DL_7F872A678, Traes_5DL_7FFD428CB, Traes_5DL_8001F96F8, Traes_5DL_81A859497, Traes_5DL_81DCCF536, Traes_5DL_831D4CC50, Traes_5DL_84D258564, Traes_5DL_84F15233E, Traes_5DL_85C665513,
Traes_5DL_85C8862E8, Traes_5DL_85E1F9CE0, Traes_5DL_8629EC029, Traes_5DL_87323143E, Traes_5DL_89063F4B2, Traes_5DL_8ABCB84A7, Traes_5DL_8B9E316C1, Traes_5DL_8CC6B405B, Traes_5DL_8D2F67120, Traes_5DL_8E691AA03, Traes_5DL_8ED373628, Traes_5DL_8EE2C14D4, Traes_5DL_8FD0CF6B9, Traes_5DL_8FEBFC416, Traes_5DL_915A1730F1, Traes_5DL_92DB02EFE, Traes_5DL_934AD0677, Traes_5DL_937130E7B, Traes_5DL_939F0D4E2, Traes_5DL_94FAF077C, Traes_5DL_9567C90D1, Traes_5DL_95DBDBAD1, Traes_5DL_969124A1E, Traes_5DL_98B958713, Traes_5DL_98FA0887C
